N-acetylmuramate degradation in Sphingobacterium spiritivorum ATCC 33861

Class: Amino-sugar metabolism. Proteins placed by automatic annotation (unreviewed entries).

Member: N-acetylmuramic acid 6-phosphate etherase (EC 4.2.1.126). Genes: murQ (HMPREF0766_11809, D7VLD9)
  N-acetyl-D-muramate 6-phosphate + H2O = N-acetyl-D-glucosamine 6-phosphate + (R)-lactate [RHEA:26410]
